Ubiquinone biosynthesis in Komagataeibacter xylinus

Class: Cofactor biosynthesis. Proteins placed by automatic annotation (unreviewed entries).

Member: 4-hydroxybenzoate polyprenyltransferase (EC 2.5.1.39). Genes: ubiA (CFR75_03200, A0A318PKH2)
  all-trans-octaprenyl diphosphate + 4-hydroxybenzoate = 4-hydroxy-3-(all-trans-octaprenyl)benzoate + diphosphate [RHEA:27782]
Member: 2-methoxy-6-polyprenyl-1,4-benzoquinol methylase (EC 2.1.1.201); demethylmenaquinone methyltransferase (EC 2.1.1.163). Genes: ubiE (CFR75_04040, A0A318PW78)
  a 2-methoxy-6-(all-trans-polyprenyl)benzene-1,4-diol + S-adenosyl-L-methionine = a 5-methoxy-2-methyl-3-(all-trans-polyprenyl)benzene-1,4-diol + S-adenosyl-L-homocysteine + H(+) [RHEA:28286]
  a 2-demethylmenaquinol + S-adenosyl-L-methionine = a menaquinol + S-adenosyl-L-homocysteine + H(+) [RHEA:42640]
Member: 3-demethylubiquinol 3-O-methyltransferase (EC 2.1.1.64); 2-polyprenyl-6-hydroxyphenol methylase (EC 2.1.1.222). Genes: ubiG (CFR75_03295, A0A318Q5C3)
  a 3-demethylubiquinol + S-adenosyl-L-methionine = a ubiquinol + S-adenosyl-L-homocysteine + H(+) [RHEA:44380]
  a 3-(all-trans-polyprenyl)benzene-1,2-diol + S-adenosyl-L-methionine = a 2-methoxy-6-(all-trans-polyprenyl)phenol + S-adenosyl-L-homocysteine + H(+) [RHEA:31411]
Other members. Genes: CFR75_04605 (A0A318PPY8), CFR75_06520 (A0A318PQ65)
